# Shigella flexneri FDAARGOS_690

Carbohydrate-active enzymes of this genome, by CAZy family (locus or protein name [GenBank protein]).
Taxonomy ID: 623
Lineage: cellular organisms; Bacteria; Pseudomonadati; Pseudomonadota; Gammaproteobacteria; Enterobacterales; Enterobacteriaceae; Shigella
Glycoside Hydrolases (GH) in 41 proteins; GlycosylTransferases (GT) in 35 proteins; Carbohydrate Esterases (CE) in 3 proteins; Carbohydrate-Binding Modules (CBM) in 8 proteins

GH1 (1): FOB98_05850 (BglA) [QKX20034.1]
GH2 (2): FOB98_07015 (EbgA) [QKX20213.1]; FOB98_22705 (UidA) (fragment) [QKX22703.1]
GH3 (2): FOB98_02350 (BglX) [QKX19450.1]; FOB98_20220 (NagZ) [QKX22309.1]
GH4 (2): FOB98_12120 (MelA) [QKX21038.1]; FOB98_23475 (CelF) [QKX22825.1]
GH8 (1): FOB98_09265 (BcsZ) [QKX20593.1]
GH13 (4): FOB98_24495 (AmyA) [QKX22963.1]; FOB98_21325 (fragment) [QKX22501.1]; FOB98_12860 (TreC) [QKX21157.1]; FOB98_09540 (MalS) [QKX20636.1]
GH23 (7): FOB98_13755 (SltY) [QKX21295.1]; FOB98_06225 (MltC) [QKX23040.1]; FOB98_00520 (IpgF) [QKX19211.1]; FOB98_04385 (MltF) [QKX19799.1]; FOB98_15555 [QKX21596.1]; FOB98_14955 [QKX21502.1]; FOB98_20655 (EmtA) [QKX22381.1]
GH23+CBM50+CBM50 (1): FOB98_14825 (MltD) [QKX21480.1]
GH24 (1): FOB98_17660 [QKX21917.1]
GH25 (1): FOB98_02075 [QKX19415.1]
GH31 (2): FOB98_11285 (YihQ) [QKX20910.1]; FOB98_09935 (YicI) [QKX20703.1]
GH32 (1): FOB98_03440 [QKX19635.1]
GH37 (2): FOB98_20715 (TreA) [QKX22390.1]; FOB98_09195 (TreF) [QKX20580.1]
GH38 (1): FOB98_16925 (MngB) [QKX21808.1]
GH63 (1): FOB98_07045 (YgjK) [QKX20219.1]
GH65 (1): FOB98_21375 (YcjT) [QKX22506.1]
GH73 (2): FOB98_09535 [QKX20635.1]; FOB98_20095 (FlgJ) [QKX22288.1]
GH77 (1): FOB98_08655 (MalQ) [QKX20492.1]
GH102 (1): FOB98_05540 (MltA) [QKX19985.1]
GH103 (1): FOB98_05010 (MltB) [QKX19896.1]
GH104 (1): FOB98_15480 [QKX21582.1]
GH186 (1): FOB98_19865 (MdoG) [QKX23173.1]
GHnc (1): FOB98_20170 (YceG) [QKX22301.1]
GT2 (6): FOB98_15625 [QKX21608.1]; FOB98_02955 (ArnC) [QKX19549.1]; FOB98_01790 [QKX19369.1]; FOB98_01795 [QKX19370.1]; FOB98_15580 [QKX21599.1]; FOB98_19870 (MdoH) [QKX22256.1]
GT4 (5): FOB98_01000 (CapU) [QKX19269.1]; FOB98_01865 (WcaI) [QKX19384.1]; FOB98_09805 [QKX20679.1]; FOB98_09780 [QKX20674.1]; FOB98_01835 (WcaL) [QKX19378.1]
GT5 (1): FOB98_08720 (GlgA) [QKX20502.1]
GT8 (2): FOB98_09795 (WaaO) [QKX20677.1]; FOB98_09785 [QKX20675.1]
GT9 (3): FOB98_09765 (RfaF) [QKX20671.1]; FOB98_09810 (RfaQ) [QKX20680.1]; FOB98_09770 (RfaC) [QKX20672.1]
GT19 (1): FOB98_14670 (LpxB) [QKX21455.1]
GT26 (1): FOB98_10840 (RffM) [QKX20842.1]
GT28 (1): FOB98_14250 (MurG) [QKX21378.1]
GT30 (1): FOB98_09820 (WaaA) [QKX20681.1]
GT35 (2): FOB98_08660 (MalP) [QKX20493.1]; FOB98_08715 (GlgP) [QKX20501.1]
GT51 (3): FOB98_08540 (MrcA) [QKX20470.1]; FOB98_04185 (PbpC) (fragment) [QKX19761.1]; FOB98_14510 (MrcB) [QKX21425.1]
GT56 (1): FOB98_10830 (RffT) [QKX20840.1]
GT83 (1): FOB98_02970 (ArnT) [QKX19551.1]
GT119 (2): FOB98_17385 (MrdB) [QKX21879.1]; FOB98_14245 (FtsW) [QKX23120.1]
GT120 (1): FOB98_10835 (WzyE) [QKX20841.1]
GT121 (1): FOB98_09775 (RfaL) [QKX20673.1]
GT126 (1): FOB98_01785 (WzY) [QKX19368.1]
GTnc (2): FOB98_01905 (WcaC) [QKX19388.1]; FOB98_16405 (NrfB) [QKX21734.1]
CE8 (1): FOB98_18655 [QKX22079.1]
CE9 (1): FOB98_17195 (NagA) [QKX21852.1]
CE11 (1): FOB98_14280 (LpxC) [QKX21384.1]
CBM34+GH13 (1): FOB98_15750 (MalZ) [QKX21626.1]
CBM48+GH13 (2): FOB98_08730 (GlgX) [QKX20504.1]; FOB98_08735 (GlgB) [QKX20505.1]
CBM50 (4): FOB98_05740 [QKX20017.1]; FOB98_04830 (KbP) [QKX19867.1]; FOB98_05225 (NlpD) [QKX19931.1]; FOB98_21880 (MepM) [QKX22581.1]